Organism: Oribacterium sinus F0268. Proteins placed by automatic annotation (unreviewed entries).

Other members. Genes: HMPREF6123_0796 (C2KWC7)

Pathway: menaquinone biosynthesis (quinol/quinone metabolism) in Oribacterium sinus F0268.
